One subsystem of EMBL GEMs Thalassospira alkalitolerans JCM 18968, a genome-scale metabolic model of Thalassospira alkalitolerans JCM 18968: 4 reactions and 3 genes.
The model file names no subsystems; reactions are grouped by the subsystem or pathway that their identifiers have in BiGG, VMH, KEGG or MetaCyc, so a group may be only a fragment of its pathway.

reaction | equation | compartment | EC | gene rule | PMID
4 amino 5 hydroxymethyl 2 methylpyrimidine synthetase | 5-amino-1-(5-phospho-D-ribosyl)imidazole + H2O -> 4-Amino-5-hydroxymethyl-2-methylpyrimidine + Glycolaldehyde + 0.5 O2 + Phosphate | cytosol | - | WP_085619805.1 | -
Uroporphyrinogen methyltransferase | 2 S-Adenosyl-L-methionine + Uroporphyrinogen III -> 2 S-Adenosyl-L-homocysteine + 2 H+ + Dihydrosirohydrochlorin | cytosol | 2.1.1.107 | WP_085615361.1 | -
Sirohydrochlorin dehydrogenase  NAD | NAD+ + Dihydrosirohydrochlorin -> H+ + NADH + Sirohydrochlorin | cytosol | 1.3.1.76 | - | -
Sirohydrochlorin ferrochetalase | Fe2+ + Sirohydrochlorin -> 2 H+ + Siroheme | cytosol | 4.99.1.4 | WP_085615307.1 | -

Subsystem: Coenzymes and prosthetic groups